# Phytohormone action > abscisic acid > conjugation and degradation

Organism: Zostera marina
Source: MapMan bin assignment (PLAZA 5.0)

Phytohormone action > abscisic acid > conjugation and degradation > abscisic acid hydroxylase (1):
- Zosma05g00650

Identifier: 11.1.3
Parent bin: Phytohormone action > abscisic acid
Child terms with annotated genes: Phytohormone action > abscisic acid > conjugation and degradation > abscisic acid hydroxylase (1)
